Organism: Phellinidium pouzarii. Proteins placed by automatic annotation (unreviewed entries).

Other members. Genes: EW145_g8437 (A0A4S4K619)

Pathway: glycerol degradation via glycerol kinase pathway (polyol metabolism) in Phellinidium pouzarii.
